Glycerophospholipid metabolism in Marinobacterium jannaschii DSM 6295
Subsystem of EMBL GEMs Marinobacterium jannaschii DSM 6295, a genome-scale metabolic model of Marinobacterium jannaschii DSM 6295. It holds 126 reactions and 19 genes.
The model file names no subsystems; reactions are grouped by the subsystem or pathway that their identifiers have in BiGG, VMH, KEGG or MetaCyc, so a group may be only a fragment of its pathway.

1. Acyl-(acyl carrier protein):phosphate acyltransferase (C12:0)
   Dodecanoyl-ACP (n-C12:0ACP) + H+ + Phosphate => Acyl carrier protein + Dodecanoly-phosphate (n-C12:0)  (cytosol)
   Genes: WP_027856064.1 and WP_027856067.1

2. Acyl-phosphate:glycerol-3-phosphate acyltransferase (C12:0)
   Dodecanoly-phosphate (n-C12:0) + Glycerol 3-phosphate => 1-dodecanoyl-sn-glycerol 3-phosphate + H+ + Phosphate  (cytosol)
   Genes: WP_027857789.1

3. 1-tetradecanoyl-sn-glycerol 3-phosphate O-acyltransferase (n-C12:0), EC 2.3.1.51
   1-dodecanoyl-sn-glycerol 3-phosphate + Dodecanoyl-ACP (n-C12:0ACP) => Acyl carrier protein + 1,2-didodecanoyl-sn-glycerol 3-phosphate  (cytosol)

4. CDP-diacylglycerol synthetase (n-C12:0), EC 2.7.7.41
   CTP + H+ + 1,2-didodecanoyl-sn-glycerol 3-phosphate => CDP-1,2-didodecanoylglycerol + Diphosphate  (cytosol)
   Genes: WP_027858830.1

5. Phosphatidylglycerol synthase (n-C12:0), EC 2.7.8.5
   CDP-1,2-didodecanoylglycerol + Glycerol 3-phosphate => CMP + H+ + Phosphatidylglycerophosphate (didodecanoyl, n-C12:0)  (cytosol)
   Genes: WP_027856453.1

6. Phosphatidylglycerol phosphate phosphatase (n-C14:0), EC 3.1.3.27
   H2O + Phosphatidylglycerophosphate (didodecanoyl, n-C12:0) => Phosphatidylglycerol (didodecanoyl, n-C12:0) + Phosphate  (cytosol)
   Genes: WP_027858985.1

7. Phosphatidylserine syntase (n-C12:0), EC 2.7.8.8
   CDP-1,2-didodecanoylglycerol + L-Serine => CMP + H+ + Phosphatidylserine (didodecanoyl, n-C12:0)  (cytosol)
   Genes: WP_027857368.1

8. Phosphatidylserine decarboxylase (n-C12:0), EC 4.1.1.65
   H+ + Phosphatidylserine (didodecanoyl, n-C12:0) => CO2 + Phosphatidylethanolamine (didodecanoyl, n-C12:0)  (cytosol)
   Genes: WP_027858264.1

9. Acylphosphatase (C12:0)
   Dodecanoly-phosphate (n-C12:0) + H2O => Dodecanoate (n-C12:0) + 2 H+ + Phosphate  (cytosol)
   Genes: WP_027856427.1

10. 2-acyl-glycerophospho-ethanolamine acyltransferase (n-C12:0)
   2-Acyl-sn-glycero-3-phosphoethanolamine (n-C12:0) + ATP + Dodecanoate (n-C12:0) => AMP + Phosphatidylethanolamine (didodecanoyl, n-C12:0) + Diphosphate  (cytosol)
   Genes: WP_027855842.1 or WP_051560233.1

11. Acyl-(acyl carrier protein):phosphate acyltransferase (C14:0)
   H+ + Myristoyl-ACP (n-C14:0ACP) + Phosphate => Acyl carrier protein + Tetradecanoyl-phosphate (n-C14:0)  (cytosol)
   Genes: WP_027856064.1 and WP_027856067.1

12. Acyl-phosphate:glycerol-3-phosphate acyltransferase (C14:0)
   Glycerol 3-phosphate + Tetradecanoyl-phosphate (n-C14:0) => 1-tetradecanoyl-sn-glycerol 3-phosphate + H+ + Phosphate  (cytosol)
   Genes: WP_027857789.1

13. 1-tetradecanoyl-sn-glycerol 3-phosphate O-acyltransferase (n-C14:0), EC 2.3.1.51
   1-tetradecanoyl-sn-glycerol 3-phosphate + Myristoyl-ACP (n-C14:0ACP) => Acyl carrier protein + 1,2-ditetradecanoyl-sn-glycerol 3-phosphate  (cytosol)

14. CDP-diacylglycerol synthetase (n-C14:0), EC 2.7.7.41
   CTP + H+ + 1,2-ditetradecanoyl-sn-glycerol 3-phosphate => CDP-1,2-ditetradecanoylglycerol + Diphosphate  (cytosol)

15. Phosphatidylglycerol synthase (n-C14:0)
   CDP-1,2-ditetradecanoylglycerol + Glycerol 3-phosphate => CMP + H+ + Phosphatidylglycerophosphate (ditetradecanoyl, n-C14:0)  (cytosol)
   Genes: WP_027856453.1

16. Phosphatidate phosphatase (n-C14:0)
   H2O + 1,2-ditetradecanoyl-sn-glycerol 3-phosphate => 1,2-Diacyl-sn-glycerol (ditetradecanoyl, n-C14:0) + Phosphate  (cytosol)

17. Diacylglycerol kinase (n-C14:0)
   1,2-Diacyl-sn-glycerol (ditetradecanoyl, n-C14:0) + ATP => ADP + H+ + 1,2-ditetradecanoyl-sn-glycerol 3-phosphate  (cytosol)
   Genes: WP_027857076.1

18. Acylphosphatase (C14:0)
   H2O + Tetradecanoyl-phosphate (n-C14:0) => 2 H+ + Phosphate + Tetradecanoate (n-C14:0)  (cytosol)
   Genes: WP_027856427.1

19. 2-acyl-glycerophospho-ethanolamine acyltransferase (n-C14:0)
   2-Acyl-sn-glycero-3-phosphoethanolamine (n-C14:0) + ATP + Tetradecanoate (n-C14:0) => AMP + Phosphatidylethanolamine (ditetradecanoyl, n-C14:0) + Diphosphate  (cytosol)
   Genes: WP_027855842.1 or WP_051560233.1

20. 2-acyl-glycerophospho-glycerol acyltransferase (n-C14:0)
   2-Acyl-sn-glycero-3-phosphoglycerol (n-C14:0) + ATP + Tetradecanoate (n-C14:0) => AMP + Phosphatidylglycerol (ditetradecanoyl, n-C14:0) + Diphosphate  (cytosol)
   Genes: WP_027855842.1 or WP_051560233.1

21. Acyl-(acyl carrier protein):phosphate acyltransferase (C14:1)
   H+ + Phosphate + Cis-tetradec-7-enoyl-[acyl-carrier protein] (n-C14:1) => Acyl carrier protein + Tetradecanoyl-phosphate (n-C14:1)  (cytosol)
   Genes: WP_027856064.1 and WP_027856067.1

22. Acyl-phosphate:glycerol-3-phosphate acyltransferase (C14:1)
   Glycerol 3-phosphate + Tetradecanoyl-phosphate (n-C14:1) => 1-tetradec-7-enoyl-sn-glycerol 3-phosphate + H+ + Phosphate  (cytosol)
   Genes: WP_027857789.1

23. 1-tetradec-7-enoyl-sn-glycerol 3-phosphate O-acyltransferase (n-C14:1), EC 2.3.1.51
   1-tetradec-7-enoyl-sn-glycerol 3-phosphate + Cis-tetradec-7-enoyl-[acyl-carrier protein] (n-C14:1) => Acyl carrier protein + 1,2-ditetradec-7-enoyl-sn-glycerol 3-phosphate  (cytosol)

24. CDP-diacylglycerol synthetase (n-C14:1), EC 2.7.7.41
   CTP + H+ + 1,2-ditetradec-7-enoyl-sn-glycerol 3-phosphate => CDP-1,2-ditetradec-7-enoylglycerol + Diphosphate  (cytosol)

25. Phosphatidylglycerol synthase (n-C14:1)
   CDP-1,2-ditetradec-7-enoylglycerol + Glycerol 3-phosphate => CMP + H+ + Phosphatidylglycerophosphate (ditetradec-7-enoyl, n-C14:1)  (cytosol)
   Genes: WP_027856453.1

26. Acylphosphatase (C14:1)
   H2O + Tetradecanoyl-phosphate (n-C14:1) => 2 H+ + Phosphate + Tetradecenoate (n-C14:1)  (cytosol)
   Genes: WP_027856427.1

27. 2-acyl-glycerophospho-ethanolamine acyltransferase (n-C14:1)
   2-Acyl-sn-glycero-3-phosphoethanolamine (n-C14:1) + ATP + Tetradecenoate (n-C14:1) => AMP + Phosphatidylethanolamine (ditetradec-7-enoyl, n-C14:1) + Diphosphate  (cytosol)
   Genes: WP_027855842.1 or WP_051560233.1

28. 2-acyl-glycerophospho-glycerol acyltransferase (n-C14:1)
   2-Acyl-sn-glycero-3-phosphoglycerol (n-C14:1) + ATP + Tetradecenoate (n-C14:1) => AMP + Phosphatidylglycerol (ditetradec-7-enoyl, n-C14:1) + Diphosphate  (cytosol)
   Genes: WP_027855842.1 or WP_051560233.1

29. Acyl-(acyl carrier protein):phosphate acyltransferase (C16:0)
   H+ + Palmitoyl-ACP (n-C16:0ACP) + Phosphate => Acyl carrier protein + Hexadecanoyl-phosphate (n-C16:0)  (cytosol)
   Genes: WP_027856064.1 and WP_027856067.1

30. Acyl-phosphate:glycerol-3-phosphate acyltransferase (C16:0)
   Glycerol 3-phosphate + Hexadecanoyl-phosphate (n-C16:0) => 1-hexadecanoyl-sn-glycerol 3-phosphate + H+ + Phosphate  (cytosol)
   Genes: WP_027857789.1

31. 1-hexadecanoyl-sn-glycerol 3-phosphate O-acyltransferase (n-C16:0), EC 2.3.1.51
   1-hexadecanoyl-sn-glycerol 3-phosphate + Palmitoyl-ACP (n-C16:0ACP) => Acyl carrier protein + 1,2-dihexadecanoyl-sn-glycerol 3-phosphate  (cytosol)
   Genes: WP_027856188.1 or WP_027857419.1

32. CDP-diacylglycerol synthetase (n-C16:0), EC 2.7.7.41
   CTP + H+ + 1,2-dihexadecanoyl-sn-glycerol 3-phosphate => CDP-1,2-dihexadecanoylglycerol + Diphosphate  (cytosol)
   Genes: WP_027858830.1

33. Phosphatidylglycerol synthase (n-C16:0), EC 2.7.8.5
   CDP-1,2-dihexadecanoylglycerol + Glycerol 3-phosphate => CMP + H+ + Phosphatidylglycerophosphate (dihexadecanoyl, n-C16:0)  (cytosol)
   Genes: WP_027856453.1

34. Phosphatidylglycerol phosphate phosphatase (n-C16:0), EC 3.1.3.27
   H2O + Phosphatidylglycerophosphate (dihexadecanoyl, n-C16:0) => Phosphatidylglycerol (dihexadecanoyl, n-C16:0) + Phosphate  (cytosol)
   Genes: WP_027858985.1

35. Phosphatidylserine syntase (n-C16:0), EC 2.7.8.8
   CDP-1,2-dihexadecanoylglycerol + L-Serine => CMP + H+ + Phosphatidylserine (dihexadecanoyl, n-C16:0)  (cytosol)
   Genes: WP_027857368.1

36. Phosphatidylserine decarboxylase (n-C16:0), EC 4.1.1.65
   H+ + Phosphatidylserine (dihexadecanoyl, n-C16:0) => CO2 + Phosphatidylethanolamine (dihexadecanoyl, n-C16:0)  (cytosol)
   Genes: WP_027858264.1

37. Phosphatidate phosphatase (n-C16:0), EC 3.1.3.4
   H2O + 1,2-dihexadecanoyl-sn-glycerol 3-phosphate => 1,2-Diacyl-sn-glycerol (dihexadecanoyl, n-C16:0) + Phosphate  (cytosol)

38. Diacylglycerol kinase (n-C16:0), EC 2.7.1.107
   1,2-Diacyl-sn-glycerol (dihexadecanoyl, n-C16:0) + ATP => ADP + H+ + 1,2-dihexadecanoyl-sn-glycerol 3-phosphate  (cytosol)
   Genes: WP_027857076.1

39. Acylphosphatase (C16:0)
   H2O + Hexadecanoyl-phosphate (n-C16:0) => 2 H+ + Hexadecanoate (n-C16:0) + Phosphate  (cytosol)
   Genes: WP_027856427.1

40. 2-acyl-glycerophospho-ethanolamine acyltransferase (n-C16:0), EC 2.3.1.40
   2-Acyl-sn-glycero-3-phosphoethanolamine (n-C16:0) + ATP + Hexadecanoate (n-C16:0) => AMP + Phosphatidylethanolamine (dihexadecanoyl, n-C16:0) + Diphosphate  (cytosol)
   Genes: WP_027855842.1 or WP_051560233.1

41. Acyl-(acyl carrier protein):phosphate acyltransferase (C16:1)
   H+ + Cis-hexadec-9-enoyl-[acyl-carrier protein] (n-C16:1) + Phosphate => Acyl carrier protein + Hexadecanoyl-phosphate (n-C16:1)  (cytosol)
   Genes: WP_027856064.1 and WP_027856067.1

42. Acyl-phosphate:glycerol-3-phosphate acyltransferase (C16:1)
   Glycerol 3-phosphate + Hexadecanoyl-phosphate (n-C16:1) => 1-hexadec-9-enoyl-sn-glycerol 3-phosphate + H+ + Phosphate  (cytosol)
   Genes: WP_027857789.1

43. 1-hexadec-7-enoyl-sn-glycerol 3-phosphate O-acyltransferase (n-C16:1), EC 2.3.1.51
   1-hexadec-9-enoyl-sn-glycerol 3-phosphate + Cis-hexadec-9-enoyl-[acyl-carrier protein] (n-C16:1) => Acyl carrier protein + 1,2-dihexadec-9-enoyl-sn-glycerol 3-phosphate  (cytosol)

44. CDP-diacylglycerol synthetase (n-C16:1), EC 2.7.7.41
   CTP + H+ + 1,2-dihexadec-9-enoyl-sn-glycerol 3-phosphate => CDP-1,2-dihexadec-9-enoylglycerol + Diphosphate  (cytosol)
   Genes: WP_027858830.1

45. Phosphatidylglycerol synthase (n-C16:1), EC 2.7.8.5
   CDP-1,2-dihexadec-9-enoylglycerol + Glycerol 3-phosphate => CMP + H+ + Phosphatidylglycerophosphate (dihexadec-9-enoyl, n-C16:1)  (cytosol)
   Genes: WP_027856453.1

46. Phosphatidylglycerol phosphate phosphatase (n-C16:1), EC 3.1.3.27
   H2O + Phosphatidylglycerophosphate (dihexadec-9-enoyl, n-C16:1) => Phosphatidylglycerol (dihexadec-9-enoyl, n-C16:1) + Phosphate  (cytosol)
   Genes: WP_027858985.1

47. Phosphatidylserine syntase (n-C16:1), EC 2.7.8.8
   CDP-1,2-dihexadec-9-enoylglycerol + L-Serine => CMP + H+ + Phosphatidylserine (dihexadec-9-enoyl, n-C16:1)  (cytosol)
   Genes: WP_027857368.1

48. Phosphatidylserine decarboxylase (n-C16:1), EC 4.1.1.65
   H+ + Phosphatidylserine (dihexadec-9-enoyl, n-C16:1) => CO2 + Phosphatidylethanolamine (dihexadec-9enoyl, n-C16:1)  (cytosol)
   Genes: WP_027858264.1

49. Acylphosphatase (C16:1)
   H2O + Hexadecanoyl-phosphate (n-C16:1) => 2 H+ + Hexadecenoate (n-C16:1) + Phosphate  (cytosol)
   Genes: WP_027856427.1

50. 2-acyl-glycerophospho-ethanolamine acyltransferase (n-C16:1)
   2-Acyl-sn-glycero-3-phosphoethanolamine (n-C16:1) + ATP + Hexadecenoate (n-C16:1) => AMP + Phosphatidylethanolamine (dihexadec-9enoyl, n-C16:1) + Diphosphate  (cytosol)
   Genes: WP_027855842.1 or WP_051560233.1

51. Acyl-(acyl carrier protein):phosphate acyltransferase (C18:0)
   H+ + Octadecanoyl-ACP (n-C18:0ACP) + Phosphate => Acyl carrier protein + Octadecanoyl-phosphate (n-C18:0)  (cytosol)
   Genes: WP_027856064.1 and WP_027856067.1

52. Acyl-phosphate:glycerol-3-phosphate acyltransferase (C18:0)
   Glycerol 3-phosphate + Octadecanoyl-phosphate (n-C18:0) => 1-octadecanoyl-sn-glycerol 3-phosphate + H+ + Phosphate  (cytosol)
   Genes: WP_027857789.1

53. 1-octadecanoyl-sn-glycerol 3-phosphate O-acyltransferase (n-C18:0), EC 2.3.1.51
   1-octadecanoyl-sn-glycerol 3-phosphate + Octadecanoyl-ACP (n-C18:0ACP) => Acyl carrier protein + 1,2-dioctadecanoyl-sn-glycerol 3-phosphate  (cytosol)

54. CDP-diacylglycerol synthetase (n-C18:0), EC 2.7.7.41
   CTP + H+ + 1,2-dioctadecanoyl-sn-glycerol 3-phosphate => CDP-1,2-dioctadecanoylglycerol + Diphosphate  (cytosol)
   Genes: WP_027858830.1

55. Phosphatidylglycerol synthase (n-C18:0), EC 2.7.8.5
   CDP-1,2-dioctadecanoylglycerol + Glycerol 3-phosphate => CMP + H+ + Phosphatidylglycerophosphate (dioctadecanoyl, n-C18:0)  (cytosol)
   Genes: WP_027856453.1

56. Phosphatidylglycerol phosphate phosphatase (n-C18:0), EC 3.1.3.27
   H2O + Phosphatidylglycerophosphate (dioctadecanoyl, n-C18:0) => Phosphatidylglycerol (dioctadecanoyl, n-C18:0) + Phosphate  (cytosol)
   Genes: WP_027858985.1

57. Phosphatidylserine syntase (n-C18:0), EC 2.7.8.8
   CDP-1,2-dioctadecanoylglycerol + L-Serine => CMP + H+ + Phosphatidylserine (dioctadecanoyl, n-C18:0)  (cytosol)
   Genes: WP_027857368.1

58. Phosphatidylserine decarboxylase (n-C18:0), EC 4.1.1.65
   H+ + Phosphatidylserine (dioctadecanoyl, n-C18:0) => CO2 + Phosphatidylethanolamine (dioctadecanoyl, n-C18:0)  (cytosol)
   Genes: WP_027858264.1

59. Acylphosphatase (C18:0)
   H2O + Octadecanoyl-phosphate (n-C18:0) => 2 H+ + Octadecanoate (n-C18:0) + Phosphate  (cytosol)
   Genes: WP_027856427.1

60. 2-acyl-glycerophospho-ethanolamine acyltransferase (n-C18:0), EC 2.3.1.40
   2-Acyl-sn-glycero-3-phosphoethanolamine (n-C18:0) + ATP + Octadecanoate (n-C18:0) => AMP + Phosphatidylethanolamine (dioctadecanoyl, n-C18:0) + Diphosphate  (cytosol)
   Genes: WP_027855842.1 or WP_051560233.1

61. Acyl-(acyl carrier protein):phosphate acyltransferase (C18:1)
   H+ + Cis-octadec-11-enoyl-[acyl-carrier protein] (n-C18:1) + Phosphate => Acyl carrier protein + Octadecanoyl-phosphate (n-C18:1)  (cytosol)
   Genes: WP_027856064.1 and WP_027856067.1

62. Acyl-phosphate:glycerol-3-phosphate acyltransferase (C18:1)
   Glycerol 3-phosphate + Octadecanoyl-phosphate (n-C18:1) => 1-octadec-11-enoyl-sn-glycerol 3-phosphate + H+ + Phosphate  (cytosol)
   Genes: WP_027857789.1

63. 1-octadec-7-enoyl-sn-glycerol 3-phosphate O-acyltransferase (n-C18:1), EC 2.3.1.51
   1-octadec-11-enoyl-sn-glycerol 3-phosphate + Cis-octadec-11-enoyl-[acyl-carrier protein] (n-C18:1) => Acyl carrier protein + 1,2-dioctadec-11-enoyl-sn-glycerol 3-phosphate  (cytosol)

64. CDP-diacylglycerol synthetase (n-C18:1), EC 2.7.7.41
   CTP + H+ + 1,2-dioctadec-11-enoyl-sn-glycerol 3-phosphate => CDP-1,2-dioctadec-11-enoylglycerol + Diphosphate  (cytosol)
   Genes: WP_027858830.1

65. Phosphatidylglycerol synthase (n-C18:1), EC 2.7.8.5
   CDP-1,2-dioctadec-11-enoylglycerol + Glycerol 3-phosphate => CMP + H+ + Phosphatidylglycerophosphate (dioctadec-11-enoyl, n-C18:1)  (cytosol)
   Genes: WP_027856453.1

66. Phosphatidylglycerol phosphate phosphatase (n-C18:1), EC 3.1.3.27
   H2O + Phosphatidylglycerophosphate (dioctadec-11-enoyl, n-C18:1) => Phosphatidylglycerol (dioctadec-11-enoyl, n-C18:1) + Phosphate  (cytosol)
   Genes: WP_027858985.1

67. Phosphatidylserine syntase (n-C18:1), EC 2.7.8.8
   CDP-1,2-dioctadec-11-enoylglycerol + L-Serine => CMP + H+ + Phosphatidylserine (dioctadec-11-enoyl, n-C18:1)  (cytosol)
   Genes: WP_027857368.1

68. Phosphatidylserine decarboxylase (n-C18:1), EC 4.1.1.65
   H+ + Phosphatidylserine (dioctadec-11-enoyl, n-C18:1) => CO2 + Phosphatidylethanolamine (dioctadec-11-enoyl, n-C18:1)  (cytosol)
   Genes: WP_027858264.1

69. Acylphosphatase (C18:1)
   H2O + Octadecanoyl-phosphate (n-C18:1) => 2 H+ + Octadecenoate (n-C18:1) + Phosphate  (cytosol)
   Genes: WP_027856427.1

70. Aldose reductase (acetol)
   Acetol + H+ + Nicotinamide adenine dinucleotide - reduced => (R)-Propane-1,2-diol + Nicotinamide adenine dinucleotide  (cytosol)

71. Diacylglycerol kinase (n-C14:1)
   1,2-Diacyl-sn-glycerol (ditetradec-7-enoyl, n-C14:1) + ATP => ADP + H+ + 1,2-ditetradec-7-enoyl-sn-glycerol 3-phosphate  (cytosol)
   Genes: WP_027857076.1

72. Lysophospholipase L2 (2-acylglycerophosphoethanolamine, n-C16:1)
   2-Acyl-sn-glycero-3-phosphoethanolamine (n-C16:1) + H2O => Sn-Glycero-3-phosphoethanolamine + H+ + Hexadecenoate (n-C16:1)  (cytosol)

73. Glycerophosphodiester phosphodiesterase (Glycerophosphoethanolamine), EC 3.1.4.46
   Sn-Glycero-3-phosphoethanolamine + H2O => Ethanolamine + Glycerol 3-phosphate + H+  (cytosol)
   Genes: WP_027859520.1

74. Glycerol-3-phosphate acyltransferase (C12:0), EC 2.3.1.15
   Dodecanoyl-ACP (n-C12:0ACP) + Glycerol 3-phosphate => 1-dodecanoyl-sn-glycerol 3-phosphate + Acyl carrier protein  (cytosol)
   Genes: WP_027856372.1

75. Glycerol-3-phosphate acyltransferase (C16:0), EC 2.3.1.15
   Glycerol 3-phosphate + Palmitoyl-ACP (n-C16:0ACP) => 1-hexadecanoyl-sn-glycerol 3-phosphate + Acyl carrier protein  (cytosol)
   Genes: WP_027856372.1

76. Glycerol-3-phosphate acyltransferase (C16:1), EC 2.3.1.15
   Glycerol 3-phosphate + Cis-hexadec-9-enoyl-[acyl-carrier protein] (n-C16:1) => 1-hexadec-9-enoyl-sn-glycerol 3-phosphate + Acyl carrier protein  (cytosol)
   Genes: WP_027856372.1

77. Glycerol-3-phosphate acyltransferase (C18:0), EC 2.3.1.15
   Glycerol 3-phosphate + Octadecanoyl-ACP (n-C18:0ACP) => 1-octadecanoyl-sn-glycerol 3-phosphate + Acyl carrier protein  (cytosol)
   Genes: WP_027856372.1

78. Glycerol-3-phosphate acyltransferase (C18:1), EC 2.3.1.15
   Glycerol 3-phosphate + Cis-octadec-11-enoyl-[acyl-carrier protein] (n-C18:1) => 1-octadec-11-enoyl-sn-glycerol 3-phosphate + Acyl carrier protein  (cytosol)
   Genes: WP_027856372.1

79. Glycerol-3-phosphate dehydrogenase (NAD), EC 1.1.1.94
   Glycerol 3-phosphate + Nicotinamide adenine dinucleotide <=> Dihydroxyacetone phosphate + H+ + Nicotinamide adenine dinucleotide - reduced  (cytosol)
   Genes: WP_084332499.1

80. Lysophospholipase L2 (2-acylglycerophosphoglycerol, n-C14:0)
   2-Acyl-sn-glycero-3-phosphoglycerol (n-C14:0) + H2O => Glycerophosphoglycerol + H+ + Tetradecanoate (n-C14:0)  (cytosol)

81. Glycerophosphodiester phosphodiesterase (Glycerophosphoglycerol), EC 3.1.4.46
   Glycerophosphoglycerol + H2O => Glycerol + Glycerol 3-phosphate + H+  (cytosol)
   Genes: WP_027859520.1

82. Lysophospholipase L2 (2-acylglycerophosphoglycerol, n-C14:1)
   2-Acyl-sn-glycero-3-phosphoglycerol (n-C14:1) + H2O => Glycerophosphoglycerol + H+ + Tetradecenoate (n-C14:1)  (cytosol)

83. Phosphatidate phosphatase (periplasmic, n-C14:1)
   H2O + 1,2-ditetradec-7-enoyl-sn-glycerol 3-phosphate => 1,2-Diacyl-sn-glycerol (ditetradec-7-enoyl, n-C14:1) + Phosphate  (periplasm)

84. Phosphatidylglycerol phosphate phosphatase (periplasm, n-C14:0), EC 3.1.3.27
   H2O + Phosphatidylglycerophosphate (didodecanoyl, n-C12:0) => Phosphatidylglycerol (didodecanoyl, n-C12:0) + Phosphate  (periplasm)
   Genes: WP_027858985.1

85. Cardiolipin synthase (periplasmic, n-C12:0)
   2 Phosphatidylglycerol (didodecanoyl, n-C12:0) <=> Cardiolipin (tetradodecanoyl, n-C12:0) + Glycerol  (periplasm)
   Genes: WP_027857108.1

86. Cardiolipin hydrolase (periplasm, n-C12:0)
   Cardiolipin (tetradodecanoyl, n-C12:0) + H2O => H+ + 1,2-didodecanoyl-sn-glycerol 3-phosphate + Phosphatidylglycerol (didodecanoyl, n-C12:0)  (periplasm)

87. Phospholipase A2 (phosphatidate, n-C12:0) (periplasm), EC 3.1.1.4
   H2O + 1,2-didodecanoyl-sn-glycerol 3-phosphate => 1-dodecanoyl-sn-glycerol 3-phosphate + Dodecanoate (n-C12:0) + H+  (periplasm)

88. Lysophospholipase L1 (2-acylglycerophosphotidate, n-C12:0) (periplasm), EC 3.1.1.5
   1-dodecanoyl-sn-glycerol 3-phosphate + H2O => Dodecanoate (n-C12:0) + Glycerol 3-phosphate + H+  (periplasm)
   Genes: WP_027857497.1

89. Cardiolipin synthase (periplasmic, n-C16:0)
   2 Phosphatidylglycerol (dihexadecanoyl, n-C16:0) <=> Cardiolipin (tetrahexadecanoyl, n-C16:0) + Glycerol  (periplasm)
   Genes: WP_027857108.1

90. Cardiolipin hydrolase (periplasm, n-C16:0)
   Cardiolipin (tetrahexadecanoyl, n-C16:0) + H2O => H+ + 1,2-dihexadecanoyl-sn-glycerol 3-phosphate + Phosphatidylglycerol (dihexadecanoyl, n-C16:0)  (periplasm)

91. Phospholipase A2 (phosphatidate, n-C16:0) (periplasm), EC 3.1.1.4
   H2O + 1,2-dihexadecanoyl-sn-glycerol 3-phosphate => 1-hexadecanoyl-sn-glycerol 3-phosphate + H+ + Hexadecanoate (n-C16:0)  (periplasm)

92. Lysophospholipase L1 (2-acylglycerophosphotidate, n-C16:0) (periplasm), EC 3.1.1.5
   1-hexadecanoyl-sn-glycerol 3-phosphate + H2O => Glycerol 3-phosphate + H+ + Hexadecanoate (n-C16:0)  (periplasm)
   Genes: WP_027857497.1

93. Cardiolipin synthase (periplasmic, n-C16:1)
   2 Phosphatidylglycerol (dihexadec-9-enoyl, n-C16:1) <=> Cardiolipin (tetrahexadec-9-enoyl, n-C16:1) + Glycerol  (periplasm)
   Genes: WP_027857108.1

94. Cardiolipin hydrolase (periplasm, n-C16:1)
   Cardiolipin (tetrahexadec-9-enoyl, n-C16:1) + H2O => H+ + 1,2-dihexadec-9-enoyl-sn-glycerol 3-phosphate + Phosphatidylglycerol (dihexadec-9-enoyl, n-C16:1)  (periplasm)

95. Phospholipase A2 (phosphatidate, n-C16:1) (periplasm)
   H2O + 1,2-dihexadec-9-enoyl-sn-glycerol 3-phosphate => 1-hexadec-9-enoyl-sn-glycerol 3-phosphate + H+ + Hexadecenoate (n-C16:1)  (periplasm)

96. Lysophospholipase L1 (2-acylglycerophosphotidate, n-C16:1) (periplasm)
   1-hexadec-9-enoyl-sn-glycerol 3-phosphate + H2O => Glycerol 3-phosphate + H+ + Hexadecenoate (n-C16:1)  (periplasm)
   Genes: WP_027857497.1

97. Cardiolipin synthase (periplasmic, n-C18:0)
   2 Phosphatidylglycerol (dioctadecanoyl, n-C18:0) <=> Cardiolipin (tetraoctadecanoyl, n-C18:0) + Glycerol  (periplasm)
   Genes: WP_027857108.1

98. Cardiolipin hydrolase (periplasm, n-C18:0)
   Cardiolipin (tetraoctadecanoyl, n-C18:0) + H2O => H+ + 1,2-dioctadecanoyl-sn-glycerol 3-phosphate + Phosphatidylglycerol (dioctadecanoyl, n-C18:0)  (periplasm)

99. Phospholipase A2 (phosphatidate, n-C18:0) (periplasm), EC 3.1.1.4
   H2O + 1,2-dioctadecanoyl-sn-glycerol 3-phosphate => 1-octadecanoyl-sn-glycerol 3-phosphate + H+ + Octadecanoate (n-C18:0)  (periplasm)

100. Lysophospholipase L1 (2-acylglycerophosphotidate, n-C18:0) (periplasm), EC 3.1.1.5
   1-octadecanoyl-sn-glycerol 3-phosphate + H2O => Glycerol 3-phosphate + H+ + Octadecanoate (n-C18:0)  (periplasm)
   Genes: WP_027857497.1

101. Cardiolipin synthase (periplasmic, n-C18:1)
   2 Phosphatidylglycerol (dioctadec-11-enoyl, n-C18:1) <=> Cardiolipin (tetraoctadec-11-enoyl, n-C18:1) + Glycerol  (periplasm)
   Genes: WP_027857108.1

102. Cardiolipin hydrolase (periplasm, n-C18:1)
   Cardiolipin (tetraoctadec-11-enoyl, n-C18:1) + H2O => H+ + 1,2-dioctadec-11-enoyl-sn-glycerol 3-phosphate + Phosphatidylglycerol (dioctadec-11-enoyl, n-C18:1)  (periplasm)

103. Phospholipase A2 (phosphatidate, n-C18:1) (periplasm)
   H2O + 1,2-dioctadec-11-enoyl-sn-glycerol 3-phosphate => 1-octadec-11-enoyl-sn-glycerol 3-phosphate + H+ + Octadecenoate (n-C18:1)  (periplasm)

104. Lysophospholipase L1 (2-acylglycerophosphotidate, n-C18:1) (periplasm)
   1-octadec-11-enoyl-sn-glycerol 3-phosphate + H2O => Glycerol 3-phosphate + H+ + Octadecenoate (n-C18:1)  (periplasm)
   Genes: WP_027857497.1

105. Phosphatidylglycerol phosphate phosphatase (periplasm, n-C14:0)
   H2O + Phosphatidylglycerophosphate (ditetradecanoyl, n-C14:0) => Phosphatidylglycerol (ditetradecanoyl, n-C14:0) + Phosphate  (periplasm)

106. Phospholipase A1 (phosphatidylglycerol, n-C14:0) (periplasm)
   H2O + Phosphatidylglycerol (ditetradecanoyl, n-C14:0) => 2-Acyl-sn-glycero-3-phosphoglycerol (n-C14:0) + H+ + Tetradecanoate (n-C14:0)  (periplasm)

107. Phosphatidylglycerol phosphate phosphatase (periplasm, n-C14:1)
   H2O + Phosphatidylglycerophosphate (ditetradec-7-enoyl, n-C14:1) => Phosphatidylglycerol (ditetradec-7-enoyl, n-C14:1) + Phosphate  (periplasm)

108. Phospholipase A1 (phosphatidylglycerol, n-C14:1) (periplasm)
   H2O + Phosphatidylglycerol (ditetradec-7-enoyl, n-C14:1) => 2-Acyl-sn-glycero-3-phosphoglycerol (n-C14:1) + H+ + Tetradecenoate (n-C14:1)  (periplasm)

109. Phosphatidylglycerol phosphate phosphatase (periplasm, n-C16:0), EC 3.1.3.27
   H2O + Phosphatidylglycerophosphate (dihexadecanoyl, n-C16:0) => Phosphatidylglycerol (dihexadecanoyl, n-C16:0) + Phosphate  (periplasm)
   Genes: WP_027858985.1

110. Phosphatidylglycerol phosphate phosphatase (periplasm, n-C16:1), EC 3.1.3.27
   H2O + Phosphatidylglycerophosphate (dihexadec-9-enoyl, n-C16:1) => Phosphatidylglycerol (dihexadec-9-enoyl, n-C16:1) + Phosphate  (periplasm)
   Genes: WP_027858985.1

111. Phosphatidylglycerol phosphate phosphatase (periplasm, n-C18:0), EC 3.1.3.27
   H2O + Phosphatidylglycerophosphate (dioctadecanoyl, n-C18:0) => Phosphatidylglycerol (dioctadecanoyl, n-C18:0) + Phosphate  (periplasm)
   Genes: WP_027858985.1

112. Phosphatidylglycerol phosphate phosphatase (periplasm, n-C18:1), EC 3.1.3.27
   H2O + Phosphatidylglycerophosphate (dioctadec-11-enoyl, n-C18:1) => Phosphatidylglycerol (dioctadec-11-enoyl, n-C18:1) + Phosphate  (periplasm)
   Genes: WP_027858985.1

113. Phospholipase A1 (phosphatidylethanolamine, n-C12:0) (periplasm)
   H2O + Phosphatidylethanolamine (didodecanoyl, n-C12:0) => 2-Acyl-sn-glycero-3-phosphoethanolamine (n-C12:0) + Dodecanoate (n-C12:0) + H+  (periplasm)

114. Phospholipase A1 (phosphatidylethanolamine, n-C14:0) (periplasm)
   H2O + Phosphatidylethanolamine (ditetradecanoyl, n-C14:0) => 2-Acyl-sn-glycero-3-phosphoethanolamine (n-C14:0) + H+ + Tetradecanoate (n-C14:0)  (periplasm)

115. Phospholipase A1 (phosphatidylethanolamine, n-C14:1) (periplasm)
   H2O + Phosphatidylethanolamine (ditetradec-7-enoyl, n-C14:1) => 2-Acyl-sn-glycero-3-phosphoethanolamine (n-C14:1) + H+ + Tetradecenoate (n-C14:1)  (periplasm)

116. Phospholipase A1 (phosphatidylethanolamine, n-C16:1) (periplasm)
   H2O + Phosphatidylethanolamine (dihexadec-9enoyl, n-C16:1) => 2-Acyl-sn-glycero-3-phosphoethanolamine (n-C16:1) + H+ + Hexadecenoate (n-C16:1)  (periplasm)

117. Phospholipase A2 (phosphatidate, n-C14:0) (periplasm), EC 3.1.1.4
   H2O + 1,2-ditetradecanoyl-sn-glycerol 3-phosphate => 1-tetradecanoyl-sn-glycerol 3-phosphate + H+ + Tetradecanoate (n-C14:0)  (periplasm)

118. Lysophospholipase L1 (2-acylglycerophosphotidate, n-C14:0) (periplasm), EC 3.1.1.5
   1-tetradecanoyl-sn-glycerol 3-phosphate + H2O => Glycerol 3-phosphate + H+ + Tetradecanoate (n-C14:0)  (periplasm)
   Genes: WP_027857497.1

119. Phospholipase A2 (phosphatidylethanolamine, n-C12:0) (periplasm)
   H2O + Phosphatidylethanolamine (didodecanoyl, n-C12:0) => 1-Acyl-sn-glycero-3-phosphoethanolamine (n-C12:0) + Dodecanoate (n-C12:0) + H+  (periplasm)

120. Lysophospholipase L1 (2-acylglycerophosphoethanolamine, n-C12:0) (periplasm)
   1-Acyl-sn-glycero-3-phosphoethanolamine (n-C12:0) + H2O => Dodecanoate (n-C12:0) + Sn-Glycero-3-phosphoethanolamine + H+  (periplasm)
   Genes: WP_027857497.1

121. Phospholipase A2 (phosphatidylethanolamine, n-C16:0) (periplasm)
   H2O + Phosphatidylethanolamine (dihexadecanoyl, n-C16:0) => 1-Acyl-sn-glycero-3-phosphoethanolamine (n-C16:0) + H+ + Hexadecanoate (n-C16:0)  (periplasm)

122. Lysophospholipase L1 (2-acylglycerophosphoethanolamine, n-C16:0) (periplasm)
   1-Acyl-sn-glycero-3-phosphoethanolamine (n-C16:0) + H2O => Sn-Glycero-3-phosphoethanolamine + H+ + Hexadecanoate (n-C16:0)  (periplasm)
   Genes: WP_027857497.1

123. Phospholipase A2 (phosphatidylethanolamine, n-C18:0) (periplasm)
   H2O + Phosphatidylethanolamine (dioctadecanoyl, n-C18:0) => 1-Acyl-sn-glycero-3-phosphoethanolamine (n-C18:0) + H+ + Octadecanoate (n-C18:0)  (periplasm)

124. Lysophospholipase L1 (2-acylglycerophosphoethanolamine, n-C18:0) (periplasm)
   1-Acyl-sn-glycero-3-phosphoethanolamine (n-C18:0) + H2O => Sn-Glycero-3-phosphoethanolamine + H+ + Octadecanoate (n-C18:0)  (periplasm)
   Genes: WP_027857497.1

125. Phospholipase A2 (phosphatidylethanolamine, n-C18:1) (periplasm)
   H2O + Phosphatidylethanolamine (dioctadec-11-enoyl, n-C18:1) => 1-Acyl-sn-glycero-3-phosphoethanolamine (n-C18:1) + H+ + Octadecenoate (n-C18:1)  (periplasm)

126. Lysophospholipase L1 (2-acylglycerophosphoethanolamine, n-C18:1) (periplasm)
   1-Acyl-sn-glycero-3-phosphoethanolamine (n-C18:1) + H2O => Sn-Glycero-3-phosphoethanolamine + H+ + Octadecenoate (n-C18:1)  (periplasm)
   Genes: WP_027857497.1